Ubiquinone biosynthesis in Pochonia chlamydosporia 170

Class: Cofactor biosynthesis. Proteins placed by automatic annotation (unreviewed entries).

Member: 2-methoxy-6-polyprenyl-1,4-benzoquinol methylase (EC 2.1.1.201). Genes: COQ5 (VFPPC_13141, A0A179G8L6)
  a 2-methoxy-6-(all-trans-polyprenyl)benzene-1,4-diol + S-adenosyl-L-methionine = a 5-methoxy-2-methyl-3-(all-trans-polyprenyl)benzene-1,4-diol + S-adenosyl-L-homocysteine + H(+) [RHEA:28286]
Member: 3-demethylubiquinol 3-O-methyltransferase (EC 2.1.1.64); polyprenyldihydroxybenzoate methyltransferase (EC 2.1.1.114). Genes: COQ3 (VFPPC_01412, A0A179G7L1)
  a 3-demethylubiquinol + S-adenosyl-L-methionine = a ubiquinol + S-adenosyl-L-homocysteine + H(+) [RHEA:44380]
  a 3-demethylubiquinone + S-adenosyl-L-methionine = a ubiquinone + S-adenosyl-L-homocysteine [RHEA:81215]
  a 3,4-dihydroxy-5-(all-trans-polyprenyl)benzoate + S-adenosyl-L-methionine = a 4-hydroxy-3-methoxy-5-(all-trans-polyprenyl)benzoate + S-adenosyl-L-homocysteine + H(+) [RHEA:44452]
Member: 3-demethoxyubiquinol 3-hydroxylase (EC 1.14.99.60). Genes: COQ7 (VFPPC_13403, A0A179FYL1)
  a 5-methoxy-2-methyl-3-(all-trans-polyprenyl)benzene-1,4-diol + AH2 + O2 = a 3-demethylubiquinol + A + H2O [RHEA:50908]
Member: 4-hydroxy-3-methoxy-5-polyprenylbenzoate decarboxylase (EC 4.1.1.130). Genes: COQ4 (VFPPC_13720, A0A179FTX5)
  a 4-hydroxy-3-methoxy-5-(all-trans-polyprenyl)benzoate + H(+) = a 2-methoxy-6-(all-trans-polyprenyl)phenol + CO2 [RHEA:81179]
Member: 4-hydroxy-3-polyprenylbenzoate 5-hydroxylase (EC 1.14.15.45); 2-methoxy-6-polyprenylphenol 4-hydroxylase (EC 1.14.15.46). Genes: COQ6 (VFPPC_00277, A0A179G3C5)
  a 4-hydroxy-3-(all-trans-polyprenyl)benzoate + 2 reduced [2Fe-2S]-[ferredoxin] + O2 + 2 H(+) = a 3,4-dihydroxy-5-(all-trans-polyprenyl)benzoate + 2 oxidized [2Fe-2S]-[ferredoxin] + H2O [RHEA:81195]
  a 2-methoxy-6-(all-trans-polyprenyl)phenol + 2 reduced [2Fe-2S]-[ferredoxin] + O2 + 2 H(+) = a 2-methoxy-6-(all-trans-polyprenyl)benzene-1,4-diol + 2 oxidized [2Fe-2S]-[ferredoxin] + H2O [RHEA:81183]
Other members. Genes: VFPPC_08172 (A0A179FMX0)
